Galactose metabolism in Rhizopogon vesiculosus

Class: Carbohydrate metabolism. Proteins placed by automatic annotation (unreviewed entries).

Member: galactokinase (EC 2.7.1.6). Genes: AZE42_02062 (A0A1J8PKB3)
  alpha-D-galactose + ATP = alpha-D-galactose 1-phosphate + ADP + H(+) [RHEA:13553]
Member: UDP-glucose--hexose-1-phosphate uridylyltransferase (EC 2.7.7.12). Genes: AZE42_01950 (A0A1J8PV41)
  alpha-D-galactose 1-phosphate + UDP-alpha-D-glucose = alpha-D-glucose 1-phosphate + UDP-alpha-D-galactose [RHEA:13989]
Member: UDP-glucose 4-epimerase (EC 5.1.3.2). Genes: AZE42_05423 (A0A1J8QBM9)
  UDP-alpha-D-glucose = UDP-alpha-D-galactose [RHEA:22168]
